Organism: Cohnella lupini. Proteins placed by automatic annotation (unreviewed entries).

Sub-pathway: glycine from L-serine
Step 1 of 1: glycine hydroxymethyltransferase (EC 2.1.2.1). Genes: glyA (DFP95_1091, A0A3D9I8A3)
  (6R)-5,10-methylene-5,6,7,8-tetrahydrofolate + glycine + H2O = (6S)-5,6,7,8-tetrahydrofolate + L-serine [RHEA:15481]

Pathway: glycine biosynthesis (amino-acid biosynthesis) in Cohnella lupini.
